Pathway: Polyketide sugar unit biosynthesis - Rhodobacter xanthinilyticus
KEGG pathway rhp00523
Organism: Rhodobacter xanthinilyticus (Prokaryotes > Bacteria > Alphaproteobacteria > Rhodobacter)
The steps and any description are KEGG's general ones. This genome's genes are matched to them by orthology.
Class: Metabolism > Metabolism of terpenoids and polyketides

dTDP-L-Rha biosynthesis, Glc-1P => dTDP-L-Rha (module M00793, complete in this genome):
1) D-Glucose 1-phosphate => dTDP-glucose. dTTP + D-Glucose 1-phosphate <=> Diphosphate + dTDP-glucose (R02328, EC 2.7.7.24). Catalysed by glucose-1-phosphate thymidylyltransferase: LPB142_01320.
2) dTDP-glucose => dTDP-4-oxo-6-deoxy-D-glucose. dTDP-glucose <=> dTDP-4-oxo-6-deoxy-D-glucose + H2O (R06513, EC 4.2.1.46). Catalysed by dTDP-glucose 4,6-dehydratase: LPB142_01310.
3) dTDP-4-oxo-6-deoxy-D-glucose <=> dTDP-4-dehydro-beta-L-rhamnose (R06514, EC 5.1.3.13). Catalysed by dTDP-4-dehydrorhamnose 3,5-epimerase: LPB142_01305.
4) dTDP-4-dehydro-beta-L-rhamnose => dTDP-L-rhamnose. dTDP-L-rhamnose + NADP+ <=> dTDP-4-dehydro-beta-L-rhamnose + NADPH + H+ (R02777, EC 1.1.1.133). Catalysed by dTDP-4-dehydrorhamnose reductase: LPB142_01315.

Compounds on the reference map, across all species:
D-Glucose 1-phosphate; dTDP-4-dehydro-beta-L-rhamnose; dTDP-glucose; dTDP-6-deoxy-beta-L-talose; dTDP-L-rhamnose; dTDP-4-amino-4,6-dideoxy-D-glucose; dTDP-D-glucuronate; dTDP-3,4-dioxo-2,6-dideoxy-D-glucose; dTDP-D-fucose; dTDP-4-dimethylamino-4,6-dideoxy-5-C-methyl-D-allose; dTDP-4-oxo-5-C-methyl-L-rhamnose; dTDP-4-amino-4,6-dideoxy-5-C-methyl-D-allose; dTDP-4-oxo-6-deoxy-D-glucose; dTDP-3-oxo-6-deoxy-D-glucose; dTDP-3-oxo-4,6-dideoxy-D-glucose; dTDP-3-amino-3,4,6-trideoxy-D-glucose; dTDP-D-desosamine; dTDP-6-deoxy-D-allose; dTDP-3-methyl-4-oxo-2,6-dideoxy-L-allose; dTDP-L-mycarose; Maltol; dTDP-L-megosamine; dTDP-L-olivose; dTDP-L-oleandrose; dTDP-4-oxo-2,6-dideoxy-D-glucose; dTDP-3-amino-3,6-dideoxy-D-glucose; dTDP-4-oxo-6-deoxy-D-allose; dTDP-4-oxo-2,6-dideoxy-L-mannose; dTDP-4-oxo-2,6-dideoxy-D-allose; dTDP-D-mycaminose; dTDP-3-amino-2,3,6-trideoxy-4-keto-D-glucose; dTDP-5-dimethyl-L-lyxose; dTDP-3-oxo-2,6-dideoxy-D-glucose; dTDP-2,6-dideoxy-D-kanosamine; dTDP-D-angolosamine; dTDP-4-oxo-2,3,6-trideoxy-D-glucose; dTDP-4-amino-2,3,4,6-tetradeoxy-D-glucose; dTDP-D-forosamine; dTDP-3-methyl-4-oxo-2,6-dideoxy-D-glucose; dTDP-3-amino-3,6-dideoxy-alpha-D-galactopyranose; dTDP-3-dimethylamino-3,6-dideoxy-alpha-D-galactopyranose; dTDP-3-dehydro-6-deoxy-alpha-D-galactopyranose; dTDP-3-acetamido-3,6-dideoxy-alpha-D-galactopyranose; dTDP-alpha-D-fucofuranose; dTDP-3-O-methyl-4-oxo-2,6-dideoxy-L-mannose; dTDP-3-N,N-dimethylamino-2,3,6-trideoxy-4-keto-D-glucose; dTDP-3-N,N-dimethylamino-4-oxo-2,3,6-trideoxy-L-allose; dTDP-4-hydroxyamino-4,6-dideoxy-alpha-D-glucose; dTDP-4-deoxy-4-thio-alpha-D-digitoxose; dTDP-3-O-methyl-beta-L-rhamnose; dTDP-4-oxo-alpha-D-xylose; dTDP-4-oxo-2-deoxy-alpha-D-pentos-2-ene; dTDP-4-oxo-2-deoxy-beta-L-xylose; dTDP-4-amino-2,4-dideoxy-beta-L-xylose; dTDP-4-methylamino-2,4-dideoxy-beta-L-xylose; dTDP-4-ethylamino-3-O-methyl-2,4-dideoxy-L-threo-pentopyranose; dTDP-3-methyl-4-oxo-alpha-D-ribopyranose; dTDP-madurosamine

Modules complete in this genome:
* dTDP-L-Rha biosynthesis, Glc-1P => dTDP-L-Rha (M00793)

Related pathways:
* Novobiocin biosynthesis; Amino sugar and nucleotide sugar metabolism; Streptomycin biosynthesis; Biosynthesis of enediyne antibiotics
